Organism: Metarhizium album ARSEF 1941. Proteins placed by automatic annotation (unreviewed entries).

Member: molybdopterin-synthase adenylyltransferase (EC 2.7.7.80); molybdopterin synthase sulfurtransferase (EC 2.8.1.11). Genes: uba4 (MAM_03410, A0A0B2WY17)
  [molybdopterin-synthase sulfur-carrier protein]-C-terminal Gly-Gly + ATP + H(+) = [molybdopterin-synthase sulfur-carrier protein]-C-terminal Gly-Gly-AMP + diphosphate [RHEA:43616]
  [molybdopterin-synthase sulfur-carrier protein]-C-terminal Gly-Gly-AMP + S-sulfanyl-L-cysteinyl-[cysteine desulfurase] + AH2 = [molybdopterin-synthase sulfur-carrier protein]-C-terminal-Gly-aminoethanethioate + L-cysteinyl-[cysteine desulfurase] + A + AMP + 2 H(+) [RHEA:48612]
Member: tRNA carboxymethyluridine synthase (EC 2.3.1.311). Genes: MAM_04837 (A0A0B2WWM2)
  uridine(34) in tRNA + acetyl-CoA + S-adenosyl-L-methionine + H2O = 5-(carboxymethyl)uridine(34) in tRNA + 5'-deoxyadenosine + L-methionine + CoA + 2 H(+) [RHEA:61020]
Other members. Genes: MAM_06429 (A0A0B2WQQ4), MAM_06536 (A0A0B2WRT4), MAM_04163 (A0A0B2WW10), MAM_03246 (A0A0B2WZ06), NCS2 (MAM_01621, A0A0B2X532)

Pathway: 5-methoxycarbonylmethyl-2-thiouridine-tRNA biosynthesis (trna modification) in Metarhizium album ARSEF 1941.
